# MFGE8
Organism: Sus scrofa
Protein name: Lactadherin

Receptors in cell-cell communication lists:
- ITGA8: listed by ConnectomeDB2025; inferred from the human pair; PMID 27092791
- ITGAV: listed by ConnectomeDB2025; inferred from the human pair; PMID 17620600, 24441829
- ITGB1 (Integrin beta-1): listed by ConnectomeDB2025; inferred from the human pair; PMID 27092791, 34041925
- ITGB3: listed by ConnectomeDB2025; inferred from the human pair; PMID 24441829
- ITGB5: listed by ConnectomeDB2025; inferred from the human pair; PMID 17620600